MapMan bin: Cell division > meiotic recombination > meiotic crossover > FANCM-MHF DNA remodeling complex > component MHF2
Species: Marchantia polymorpha
Database: MapMan bin assignment (MapMan store resource 538)
Identifier: 13.3.5.4.3
Parent bin: Cell division > meiotic recombination > meiotic crossover > FANCM-MHF DNA remodeling complex

Genes assigned to this bin (1):
- mapoly0166s0013
